Vocar.0005s0508 targets
Volvox carteri, PlantRegMap

Method: promoter scan with the factor's binding motif, no further support

Genes with the motif in their promoter (63):
Vocar.0001s0142 Vocar.0001s0453 Vocar.0001s0454 Vocar.0001s0587 Vocar.0001s0588 Vocar.0001s0706 Vocar.0001s0878 Vocar.0001s0927 Vocar.0001s1132 Vocar.0001s1461 Vocar.0001s1615 Vocar.0001s1616 Vocar.0001s1780 Vocar.0002s0345 Vocar.0002s0346 Vocar.0002s0659 Vocar.0004s0228 Vocar.0004s0506 Vocar.0005s0384 Vocar.0006s0056 Vocar.0006s0184 Vocar.0006s0185 Vocar.0006s0231 Vocar.0006s0322 Vocar.0008s0092
Vocar.0008s0337 Vocar.0009s0007 Vocar.0011s0284 Vocar.0014s0198 Vocar.0015s0024 Vocar.0015s0025 Vocar.0015s0335 Vocar.0016s0096 Vocar.0016s0131 Vocar.0016s0139 Vocar.0018s0026 Vocar.0018s0073 Vocar.0018s0238 Vocar.0019s0027 Vocar.0019s0092 Vocar.0019s0234 Vocar.0020s0066 Vocar.0020s0099 Vocar.0020s0100 Vocar.0021s0005 Vocar.0022s0207 Vocar.0023s0068 Vocar.0023s0085 Vocar.0023s0121 Vocar.0024s0123
Vocar.0024s0173 Vocar.0027s0197 Vocar.0030s0039 Vocar.0033s0141 Vocar.0037s0034 Vocar.0042s0054 Vocar.0043s0019 Vocar.0055s0017 Vocar.0055s0037 Vocar.0074s0017 Vocar.0078s0008 Vocar.0079s0016 Vocar.0273s0001
